Sucrose metabolism in Vibrio aerogenes CECT 7868

Class: Glycan biosynthesis. Proteins placed by automatic annotation (unreviewed entries).

Other members. Genes: scrB_1 (VA7868_00863, A0A1M5WU10), scrB_2 (VA7868_03965, A0A1M6C926)
